A KEGG organism pathway
Organism: Janibacter melonis (Prokaryotes > Bacteria > Actinomycetota > Janibacter)
Projected from a reference pathway through KEGG orthologs, so not all of it need apply to this organism.

## Reaction sequence 1
1. 5-Phospho-alpha-D-ribose 1-diphosphate <=> 1-(5-Phospho-D-ribosyl)-ATP. 1-(5-Phospho-D-ribosyl)-ATP + Diphosphate <=> ATP + 5-Phospho-alpha-D-ribose 1-diphosphate (R01071, EC 2.4.2.17). Catalysed by ATP phosphoribosyltransferase: EEW87_006625.
2. 1-(5-Phospho-D-ribosyl)-ATP => Phosphoribosyl-AMP. 1-(5-Phospho-D-ribosyl)-ATP + H2O <=> Phosphoribosyl-AMP + Diphosphate (R04035, EC 3.6.1.31). Catalysed by phosphoribosyl-ATP pyrophosphohydrolase: EEW87_006620.
3. Phosphoribosyl-AMP => 5-(5-Phospho-D-ribosylaminoformimino)-1-(5-phosphoribosyl)-imidazole-4-carboxamide. Phosphoribosyl-AMP + H2O <=> 5-(5-Phospho-D-ribosylaminoformimino)-1-(5-phosphoribosyl)-imidazole-4-carboxamide (R04037, EC 3.5.4.19). Catalysed by phosphoribosyl-AMP cyclohydrolase: hisI (EEW87_006665).
4. 5-(5-Phospho-D-ribosylaminoformimino)-1-(5-phosphoribosyl)-imidazole-4-carboxamide <=> N-(5'-Phospho-D-1'-ribulosylformimino)-5-amino-1-(5''-phospho-D-ribosyl)-4-imidazolecarboxamide (R04640, EC 5.3.1.16). Catalysed by phosphoribosyl isomerase A: priA (EEW87_006135).
5. N-(5'-Phospho-D-1'-ribulosylformimino)-5-amino-1-(5''-phospho-D-ribosyl)-4-imidazolecarboxamide => D-erythro-1-(Imidazol-4-yl)glycerol 3-phosphate. N-(5'-Phospho-D-1'-ribulosylformimino)-5-amino-1-(5''-phospho-D-ribosyl)-4-imidazolecarboxamide + L-Glutamine <=> D-erythro-1-(Imidazol-4-yl)glycerol 3-phosphate + 1-(5'-Phosphoribosyl)-5-amino-4-imidazolecarboxamide + L-Glutamate (R04558, EC 4.3.2.10). Catalysed by imidazole glycerol-phosphate synthase subunit HisF: hisF (EEW87_006645); imidazole glycerol-phosphate synthase subunit HisH: hisH (EEW87_006130).
6. D-erythro-1-(Imidazol-4-yl)glycerol 3-phosphate => 3-(Imidazol-4-yl)-2-oxopropyl phosphate. D-erythro-1-(Imidazol-4-yl)glycerol 3-phosphate <=> 3-(Imidazol-4-yl)-2-oxopropyl phosphate + H2O (R03457, EC 4.2.1.19). Catalysed by imidazoleglycerol-phosphate dehydratase: hisB (EEW87_006120).
7. 3-(Imidazol-4-yl)-2-oxopropyl phosphate <=> L-Histidinol phosphate. L-Histidinol phosphate + 2-Oxoglutarate <=> 3-(Imidazol-4-yl)-2-oxopropyl phosphate + L-Glutamate (R03243, EC 2.6.1.9). Catalysed by histidinol-phosphate aminotransferase: hisC (EEW87_001300), EEW87_006115.
8. L-Histidinol phosphate => L-Histidinol. L-Histidinol phosphate + H2O <=> L-Histidinol + Orthophosphate (R03013, EC 3.1.3.15). Catalysed by histidinol-phosphatase: EEW87_011015.
9. L-Histidinol => L-Histidinal. L-Histidinol + NAD+ <=> L-Histidinal + NADH + H+ (R03012, EC 1.1.1.23). Catalysed by histidinol dehydrogenase: hisD (EEW87_006110).
10. L-Histidinal => L-Histidine. L-Histidinal + H2O + NAD+ <=> L-Histidine + NADH + H+ (R01163, EC 1.1.1.23). Catalysed by histidinol dehydrogenase: hisD.

## Reaction sequence 2 (genes listed for only part of it)
1. L-Histidine => Urocanate. L-Histidine <=> Urocanate + Ammonia (R01168, EC 4.3.1.3). Catalysed by histidine ammonia-lyase: hutH (EEW87_011575).
2. Urocanate => 4-Imidazolone-5-propanoate. 4-Imidazolone-5-propanoate <=> Urocanate + H2O (R02914, EC 4.2.1.49). Catalysed by urocanate hydratase: EEW87_011570.
3. 4-Imidazolone-5-propanoate => N-Formimino-L-glutamate. 4-Imidazolone-5-propanoate + H2O <=> N-Formimino-L-glutamate (R02288, EC 3.5.2.7). Catalysed by imidazolonepropionase: EEW87_011560.
4. N-Formimino-L-glutamate => N-Formyl-L-glutamate. Reaction R02286. No gene is listed for this step.
5. N-Formyl-L-glutamate => L-Glutamate. Reaction R00525. No gene is listed for this step.
Alternative to steps 4-5: N-Formimino-L-glutamate => L-Glutamate. N-Formimino-L-glutamate + H2O <=> L-Glutamate + Formamide (R02285, EC 3.5.3.8). Catalysed by formiminoglutamase: hutG (EEW87_011565).

Name of this pathway: Histidine metabolism - Janibacter melonis
KEGG pathway jme00340
Class: Metabolism > Amino acid metabolism

## Modules complete in this genome
Histidine biosynthesis, PRPP => histidine (M00026)
Histidine degradation, histidine => N-formiminoglutamate => glutamate (M00045)
